Organism: Microbacterium protaetiae. Proteins placed by automatic annotation (unreviewed entries).

Sub-pathway: (S)-malate from isocitrate
Step 2 of 2: malate synthase (EC 2.3.3.9). Genes: aceB (ET475_11250, A0A4P6ERG9)
  glyoxylate + acetyl-CoA + H2O = (S)-malate + CoA + H(+) [RHEA:18181]

Pathway: glyoxylate cycle (carbohydrate metabolism) in Microbacterium protaetiae.
